A KEGG organism pathway
Organism: Thalassobellus suaedae (Prokaryotes > Bacteria > Bacteroidota > Thalassobellus)
Projected from a reference pathway through KEGG orthologs, so not all of it need apply to this organism.
Only part of this genome's gene assignments is listed here.

## Genes
* RHP49_09175: dihydrofolate reductase [K00287; EC 1.5.1.3]
* metH (RHP49_04830): (GenBank) methionine synthase [K00548; EC 2.1.1.13]
* RHP49_04835: homocysteine S-methyltransferase family protein [K00548; EC 2.1.1.13]
* RHP49_09190: thymidylate synthase [K00560; EC 2.1.1.45]
* glyA (RHP49_00315): (GenBank) serine hydroxymethyltransferase [K00600; EC 2.1.2.1]
* RHP49_05940: 5-formyltetrahydrofolate cyclo-ligase [K01934; EC 6.3.3.2]

This pathway is Folate transport and metabolism - Thalassobellus suaedae.
KEGG pathway tsx04981
Class: Organismal Systems > Digestive system
